Clusters of the STRING functional association network
Organism: Hyaloperonospora arabidopsidis Emoy2

Proteasome core complex, beta-subunit complex, and Proteasome alpha-type subunit: M4B2K3_HYAAE, M4BEI3_HYAAE, M4BJQ4_HYAAE, M4C0F8_HYAAE, M4C226_HYAAE, M4C6G3_HYAAE
Proteasome alpha-subunit, N-terminal domain, and Proteasome beta 3 subunit: M4B1C3_HYAAE, M4B3T7_HYAAE, M4C061_HYAAE, M4C1K7_HYAAE, M4C527_HYAAE
Cell cycle phase transition, and Regulation of mitotic metaphase/anaphase transition: M4B1M4_HYAAE, M4B3C0_HYAAE, M4B3G8_HYAAE, M4B449_HYAAE, M4B4K4_HYAAE, M4B4N6_HYAAE, M4B4N7_HYAAE, M4B655_HYAAE, M4B672_HYAAE, M4B6N9_HYAAE, M4B6W8_HYAAE, M4B6X5_HYAAE, M4B7B4_HYAAE, M4B7B5_HYAAE, M4B7Z3_HYAAE, M4B8X8_HYAAE, M4B946_HYAAE, M4B9S4_HYAAE, M4BA90_HYAAE, M4BA91_HYAAE, M4BA92_HYAAE, M4BAJ8_HYAAE, M4BAJ9_HYAAE, M4BAK0_HYAAE, M4BC21_HYAAE, M4BC22_HYAAE, M4BED8_HYAAE, M4BEU1_HYAAE, M4BFM1_HYAAE, M4BFM2_HYAAE, M4BFR4_HYAAE, M4BI35_HYAAE, M4BI70_HYAAE, M4BIQ3_HYAAE, M4BJY0_HYAAE, M4BJY1_HYAAE, M4BKI1_HYAAE, M4BKT3_HYAAE, M4BKT4_HYAAE, M4BLR2_HYAAE, M4BP09_HYAAE, M4BPH3_HYAAE, M4BPH4_HYAAE, M4BR35_HYAAE, M4BR36_HYAAE, M4BSX2_HYAAE, M4BT72_HYAAE, M4BTA2_HYAAE, M4BU69_HYAAE, M4BU70_HYAAE, M4BUT4_HYAAE, M4BV50_HYAAE, M4BZ82_HYAAE, M4C0Q9_HYAAE, M4C2B7_HYAAE, M4C3C3_HYAAE, M4C3C4_HYAAE, HaRxLL470, M4C5V5_HYAAE, M4C6Y9_HYAAE
Inactivation of APC/C via direct inhibition of the APC/C complex, and Cell cycle phase transition: M4B1M4_HYAAE, M4B3C0_HYAAE, M4B3G8_HYAAE, M4B4K4_HYAAE, M4B4N6_HYAAE, M4B4N7_HYAAE, M4B655_HYAAE, M4B672_HYAAE, M4B6W8_HYAAE, M4B6X5_HYAAE, M4B7B4_HYAAE, M4B7B5_HYAAE, M4B946_HYAAE, M4BA90_HYAAE, M4BA91_HYAAE, M4BA92_HYAAE, M4BAJ8_HYAAE, M4BAJ9_HYAAE, M4BAK0_HYAAE, M4BC22_HYAAE, M4BFM1_HYAAE, M4BFR4_HYAAE, M4BI70_HYAAE, M4BJY0_HYAAE, M4BJY1_HYAAE, M4BKT4_HYAAE, M4BLR2_HYAAE, M4BP09_HYAAE, M4BPH4_HYAAE, M4BR35_HYAAE, M4BR36_HYAAE, M4BT72_HYAAE, M4BTA2_HYAAE, M4BUT4_HYAAE, M4C2B7_HYAAE, M4C3C3_HYAAE, M4C3C4_HYAAE, HaRxLL470
Inactivation of APC/C via direct inhibition of the APC/C complex, and Meiotic chromosome segregation: M4B1M4_HYAAE, M4B3C0_HYAAE, M4B3G8_HYAAE, M4B4K4_HYAAE, M4B4N6_HYAAE, M4B4N7_HYAAE, M4B655_HYAAE, M4B6W8_HYAAE, M4B7B4_HYAAE, M4B7B5_HYAAE, M4B946_HYAAE, M4BA90_HYAAE, M4BA91_HYAAE, M4BA92_HYAAE, M4BAJ8_HYAAE, M4BAJ9_HYAAE, M4BAK0_HYAAE, M4BC22_HYAAE, M4BFM1_HYAAE, M4BFR4_HYAAE, M4BI70_HYAAE, M4BJY0_HYAAE, M4BJY1_HYAAE, M4BP09_HYAAE, M4BPH4_HYAAE, M4BR35_HYAAE, M4BR36_HYAAE, M4BT72_HYAAE, M4BTA2_HYAAE, M4BUT4_HYAAE, M4C2B7_HYAAE, M4C3C3_HYAAE, M4C3C4_HYAAE
Inactivation of APC/C via direct inhibition of the APC/C complex, and Meiosis II: M4B3C0_HYAAE, M4B3G8_HYAAE, M4B4K4_HYAAE, M4B4N6_HYAAE, M4B4N7_HYAAE, M4B7B4_HYAAE, M4B7B5_HYAAE, M4B946_HYAAE, M4BA90_HYAAE, M4BA91_HYAAE, M4BA92_HYAAE, M4BAJ8_HYAAE, M4BAJ9_HYAAE, M4BAK0_HYAAE, M4BC22_HYAAE, M4BFM1_HYAAE, M4BFR4_HYAAE, M4BI70_HYAAE, M4BJY0_HYAAE, M4BJY1_HYAAE, M4BR35_HYAAE, M4BR36_HYAAE, M4BTA2_HYAAE, M4BUT4_HYAAE, M4C2B7_HYAAE, M4C3C3_HYAAE, M4C3C4_HYAAE
Inactivation of APC/C via direct inhibition of the APC/C complex, and Meiosis II: M4B3G8_HYAAE, M4B4K4_HYAAE, M4B4N6_HYAAE, M4B4N7_HYAAE, M4B7B4_HYAAE, M4B7B5_HYAAE, M4B946_HYAAE, M4BA91_HYAAE, M4BA92_HYAAE, M4BAJ9_HYAAE, M4BAK0_HYAAE, M4BFR4_HYAAE, M4BI70_HYAAE, M4BJY0_HYAAE, M4BJY1_HYAAE, M4BR35_HYAAE, M4BR36_HYAAE, M4BTA2_HYAAE, M4BUT4_HYAAE, M4C2B7_HYAAE, M4C3C3_HYAAE, M4C3C4_HYAAE
Inactivation of APC/C via direct inhibition of the APC/C complex: M4B3G8_HYAAE, M4B4N6_HYAAE, M4B4N7_HYAAE, M4B7B4_HYAAE, M4BA91_HYAAE, M4BA92_HYAAE, M4BAJ9_HYAAE, M4BAK0_HYAAE, M4BFR4_HYAAE, M4BI70_HYAAE, M4BJY0_HYAAE, M4BJY1_HYAAE, M4BR36_HYAAE, M4BTA2_HYAAE, M4BUT4_HYAAE, M4C2B7_HYAAE, M4C3C3_HYAAE
Inactivation of APC/C via direct inhibition of the APC/C complex: M4B3G8_HYAAE, M4B4N6_HYAAE, M4B7B4_HYAAE, M4BA92_HYAAE, M4BAJ9_HYAAE, M4BFR4_HYAAE, M4BI70_HYAAE, M4BJY1_HYAAE, M4BR36_HYAAE, M4BUT4_HYAAE, M4C2B7_HYAAE, M4C3C3_HYAAE
Positive regulation of nuclear division, and Proteasome/cyclosome repeat: M4B3G8_HYAAE, M4BAJ9_HYAAE, M4BFR4_HYAAE, M4BI70_HYAAE, M4C2B7_HYAAE
Anaphase-promoting complex: M4B4N7_HYAAE, M4BA91_HYAAE, M4BAK0_HYAAE, M4BJY0_HYAAE, M4BTA2_HYAAE
Spindle checkpoint signaling: M4B4K4_HYAAE, M4B7B5_HYAAE, M4B946_HYAAE, M4BR35_HYAAE, M4C3C4_HYAAE
Cell cycle phase transition, and Cell division: M4B7Z3_HYAAE, M4B8X8_HYAAE, M4B9S4_HYAAE, M4BC21_HYAAE, M4BED8_HYAAE, M4BFM2_HYAAE, M4BI35_HYAAE, M4BIQ3_HYAAE, M4BKI1_HYAAE, M4BKT3_HYAAE, M4BPH3_HYAAE, M4BZ82_HYAAE, M4C0Q9_HYAAE, M4C5V5_HYAAE
Mixed, incl. Cyclin, and Polo-like kinase mediated events: M4B7Z3_HYAAE, M4B9S4_HYAAE, M4BI35_HYAAE, M4BIQ3_HYAAE, M4BPH3_HYAAE, M4BZ82_HYAAE, M4C5V5_HYAAE
Mixed, incl. Hedgehog ligand biogenesis, and Ubiquitin-dependent ERAD pathway: M4B1B5_HYAAE, M4B1C8_HYAAE, M4B1Q6_HYAAE, M4B1Q7_HYAAE, M4B3G6_HYAAE, M4B3J4_HYAAE, M4B4P4_HYAAE, M4B515_HYAAE, M4B5D6_HYAAE, M4B5U7_HYAAE, M4B5U8_HYAAE, M4B6H5_HYAAE, M4BAB6_HYAAE, M4BC33_HYAAE, M4BCJ8_HYAAE, M4BDX1_HYAAE, M4BE22_HYAAE, M4BEX1_HYAAE, M4BEZ8_HYAAE, M4BFB5_HYAAE, M4BFC5_HYAAE, M4BFV0_HYAAE, M4BH13_HYAAE, M4BIM3_HYAAE, M4BJ97_HYAAE, M4BK14_HYAAE, M4BKP8_HYAAE, M4BPR1_HYAAE, M4BQM7_HYAAE, M4BRU2_HYAAE, M4BSF4_HYAAE, M4BUQ0_HYAAE, M4BUW4_HYAAE, M4BUY4_HYAAE, M4BV24_HYAAE, M4BWD0_HYAAE, M4BWD1_HYAAE, M4BXM9_HYAAE, M4BXT6_HYAAE, M4BXT7_HYAAE, M4BXY9_HYAAE, M4BZ26_HYAAE, M4C094_HYAAE, M4C0F6_HYAAE, M4C0G2_HYAAE, M4C0U1_HYAAE, M4C132_HYAAE, M4C1D8_HYAAE, M4C6L6_HYAAE, M4C6M6_HYAAE, M4C6Z6_HYAAE
Mixed, incl. Hedgehog ligand biogenesis, and Ubiquitin-dependent ERAD pathway: M4B1B5_HYAAE, M4B1C8_HYAAE, M4B1Q6_HYAAE, M4B1Q7_HYAAE, M4B3J4_HYAAE, M4B4P4_HYAAE, M4B515_HYAAE, M4B5D6_HYAAE, M4B6H5_HYAAE, M4BAB6_HYAAE, M4BC33_HYAAE, M4BCJ8_HYAAE, M4BDX1_HYAAE, M4BE22_HYAAE, M4BEX1_HYAAE, M4BEZ8_HYAAE, M4BFV0_HYAAE, M4BIM3_HYAAE, M4BJ97_HYAAE, M4BK14_HYAAE, M4BKP8_HYAAE, M4BPR1_HYAAE, M4BQM7_HYAAE, M4BRU2_HYAAE, M4BSF4_HYAAE, M4BUQ0_HYAAE, M4BUW4_HYAAE, M4BUY4_HYAAE, M4BV24_HYAAE, M4BWD0_HYAAE, M4BWD1_HYAAE, M4BXT6_HYAAE, M4BXT7_HYAAE, M4BXY9_HYAAE, M4BZ26_HYAAE, M4C0F6_HYAAE, M4C0G2_HYAAE, M4C0U1_HYAAE, M4C132_HYAAE, M4C1D8_HYAAE, M4C6L6_HYAAE, M4C6M6_HYAAE, M4C6Z6_HYAAE
Mixed, incl. Ovarian tumor domain proteases, and UBX domain: M4B1B5_HYAAE, M4B1C8_HYAAE, M4B3J4_HYAAE, M4B4P4_HYAAE, M4B6H5_HYAAE, M4BAB6_HYAAE, M4BCJ8_HYAAE, M4BJ97_HYAAE, M4BPR1_HYAAE, M4BRU2_HYAAE, M4BSF4_HYAAE, M4BUQ0_HYAAE, M4BUW4_HYAAE, M4BV24_HYAAE, M4BXY9_HYAAE, M4BZ26_HYAAE, M4C0F6_HYAAE, M4C0G2_HYAAE, M4C132_HYAAE, M4C6L6_HYAAE
Mixed, incl. UBX domain, and Ufd1-like, Nn domain: M4B1C8_HYAAE, M4BAB6_HYAAE, M4BCJ8_HYAAE, M4BJ97_HYAAE, M4BPR1_HYAAE, M4BRU2_HYAAE, M4BSF4_HYAAE, M4BV24_HYAAE, M4BXY9_HYAAE, M4BZ26_HYAAE, M4C132_HYAAE
Ufd1-like, Nn domain, and Domain present in ubiquitin-regulatory proteins: M4BAB6_HYAAE, M4BCJ8_HYAAE, M4BJ97_HYAAE, M4BV24_HYAAE, M4BXY9_HYAAE, M4C132_HYAAE
Mixed, incl. Glycoprotein catabolic process, and XPC-binding domain superfamily: M4B1B5_HYAAE, M4B3J4_HYAAE, M4BUQ0_HYAAE, M4C0F6_HYAAE, M4C6L6_HYAAE
Hedgehog ligand biogenesis, and ER ubiquitin ligase complex: M4B1Q6_HYAAE, M4B1Q7_HYAAE, M4B515_HYAAE, M4B5D6_HYAAE, M4BC33_HYAAE, M4BDX1_HYAAE, M4BEZ8_HYAAE, M4BFV0_HYAAE, M4BIM3_HYAAE, M4BK14_HYAAE, M4BKP8_HYAAE, M4BUY4_HYAAE, M4C0U1_HYAAE, M4C1D8_HYAAE, M4C6M6_HYAAE, M4C6Z6_HYAAE
Response to unfolded protein, and Sel1 repeat: M4B1Q7_HYAAE, M4BC33_HYAAE, M4BEZ8_HYAAE, M4BFV0_HYAAE, M4BIM3_HYAAE, M4BK14_HYAAE, M4BKP8_HYAAE, M4BUY4_HYAAE, M4C6M6_HYAAE, M4C6Z6_HYAAE
Mixed, incl. Derlin, and Sel1 repeat: M4BEZ8_HYAAE, M4BFV0_HYAAE, M4BK14_HYAAE, M4BUY4_HYAAE, M4C6M6_HYAAE
Mixed, incl. Derlin, and CUE domain: M4B1Q7_HYAAE, M4BC33_HYAAE, M4BIM3_HYAAE, M4BKP8_HYAAE, M4C6Z6_HYAAE
Mixed, incl. CULT domain, and ER ubiquitin ligase complex: M4B1Q6_HYAAE, M4B515_HYAAE, M4BDX1_HYAAE, M4C0U1_HYAAE, M4C1D8_HYAAE
FKBP-type peptidyl-prolyl cis-trans isomerase, and ER Quality Control Compartment (ERQC): M4B3G6_HYAAE, M4B5U8_HYAAE, M4BFC5_HYAAE, M4BXM9_HYAAE, M4C094_HYAAE
Aquaporin-like, and Triglyceride metabolism: M4BD99_HYAAE, M4BDA4_HYAAE, M4BDB5_HYAAE, M4BJW5_HYAAE, M4BL04_HYAAE, M4BL05_HYAAE, M4BL32_HYAAE, M4BLN7_HYAAE, M4BS21_HYAAE, M4BU05_HYAAE, M4BW77_HYAAE, M4C040_HYAAE, M4C0N8_HYAAE, M4C1M0_HYAAE, M4C508_HYAAE
Triglyceride metabolism, and Aquaporin-like: M4BD99_HYAAE, M4BDA4_HYAAE, M4BJW5_HYAAE, M4BL32_HYAAE, M4BLN7_HYAAE, M4BS21_HYAAE, M4BU05_HYAAE, M4C040_HYAAE, M4C1M0_HYAAE, M4C508_HYAAE
Alditol metabolic process, and Carbohydrate kinase, FGGY: M4BD99_HYAAE, M4BJW5_HYAAE, M4BLN7_HYAAE, M4C040_HYAAE, M4C1M0_HYAAE
Mixed, incl. Ubiquitin-protein ligase E3A/B/C-like, and E3 ubiquitin ligase RBR family: M4B6J6_HYAAE, M4BEJ2_HYAAE, M4BHW0_HYAAE, M4BMC2_HYAAE, M4BPZ5_HYAAE
Cysteine-type deubiquitinase activity, and Protein tyrosine/serine/threonine phosphatase activity: M4B1D7_HYAAE, M4B5H8_HYAAE, M4B5H9_HYAAE, M4B609_HYAAE, M4B816_HYAAE, M4BBR3_HYAAE, M4BC23_HYAAE, M4BEC3_HYAAE, M4BGY4_HYAAE, M4BI62_HYAAE, M4BI63_HYAAE, M4BII4_HYAAE, M4BJ29_HYAAE, M4BK10_HYAAE, M4BKC5_HYAAE, M4BPB3_HYAAE, M4BQ17_HYAAE, M4BRI5_HYAAE, M4BT01_HYAAE, M4BV01_HYAAE, M4BW21_HYAAE, M4BWV4_HYAAE, M4BXU0_HYAAE, M4C0M1_HYAAE, M4C5W0_HYAAE, M4C710_HYAAE
Cysteine-type deubiquitinase activity, and Regulation of MAPK cascade: M4B1D7_HYAAE, M4B5H8_HYAAE, M4B5H9_HYAAE, M4B609_HYAAE, M4B816_HYAAE, M4BC23_HYAAE, M4BEC3_HYAAE, M4BGY4_HYAAE, M4BII4_HYAAE, M4BK10_HYAAE, M4BPB3_HYAAE, M4BRI5_HYAAE, M4BT01_HYAAE, M4BW21_HYAAE, M4C5W0_HYAAE, M4C710_HYAAE
Zinc finger, UBP-type, and Cysteine-type deubiquitinase activity: M4B5H8_HYAAE, M4B5H9_HYAAE, M4B609_HYAAE, M4BC23_HYAAE, M4BEC3_HYAAE, M4BPB3_HYAAE, M4BRI5_HYAAE, M4BW21_HYAAE, M4C5W0_HYAAE, M4C710_HYAAE
Mixed, incl. Ubiquitin Carboxyl-terminal Hydrolase-like zinc finger, and Ubiquitin family: M4B5H8_HYAAE, M4B5H9_HYAAE, M4B609_HYAAE, M4BC23_HYAAE, M4BEC3_HYAAE
Dual specificity phosphatase, catalytic domain, and Positive regulation of translation: M4BI62_HYAAE, M4BI63_HYAAE, M4BKC5_HYAAE, M4BQ17_HYAAE, M4BV01_HYAAE
Mixed, incl. Serine proteases, trypsin domain, and Annexin: M4B332_HYAAE, M4B4C9_HYAAE, M4B801_HYAAE, M4B802_HYAAE, M4B824_HYAAE, M4BB76_HYAAE, M4BDN0_HYAAE, M4BFB4_HYAAE, M4BFM6_HYAAE, M4BG07_HYAAE, M4BHK8_HYAAE, M4BHK9_HYAAE, M4BHL2_HYAAE, M4BHX4_HYAAE, M4BJD3_HYAAE, M4BK09_HYAAE, M4BKS5_HYAAE, M4BM09_HYAAE, M4BNK6_HYAAE, M4BNK7_HYAAE, M4BQF3_HYAAE, M4BQF4_HYAAE, M4BT95_HYAAE, M4BUC5_HYAAE, M4BVS2_HYAAE, M4BVS3_HYAAE, M4BVV5_HYAAE, M4BX00_HYAAE, M4BXY7_HYAAE, M4C0H7_HYAAE, M4C0I3_HYAAE, M4C150_HYAAE
Mixed, incl. Annexin, and Peptidase family C69: M4B4C9_HYAAE, M4B801_HYAAE, M4B802_HYAAE, M4B824_HYAAE, M4BFM6_HYAAE, M4BG07_HYAAE, M4BHK8_HYAAE, M4BHK9_HYAAE, M4BHL2_HYAAE, M4BHX4_HYAAE, M4BJD3_HYAAE, M4BKS5_HYAAE, M4BM09_HYAAE, M4BVV5_HYAAE, M4BX00_HYAAE, M4BXY7_HYAAE, M4C0H7_HYAAE, M4C0I3_HYAAE, M4C150_HYAAE
Mixed, incl. Annexin, and Peptidase family C69: M4B801_HYAAE, M4B802_HYAAE, M4BFM6_HYAAE, M4BG07_HYAAE, M4BHK8_HYAAE, M4BHK9_HYAAE, M4BHL2_HYAAE, M4BKS5_HYAAE, M4BM09_HYAAE, M4BX00_HYAAE, M4BXY7_HYAAE, M4C0H7_HYAAE, M4C0I3_HYAAE, M4C150_HYAAE
Annexin, and Expansin/pollen allergen, DPBB domain: M4B802_HYAAE, M4BG07_HYAAE, M4BHK8_HYAAE, M4BHL2_HYAAE, M4BX00_HYAAE, M4C150_HYAAE
Serine proteases, trypsin domain, and Zn_pept: M4B332_HYAAE, M4BB76_HYAAE, M4BDN0_HYAAE, M4BFB4_HYAAE, M4BK09_HYAAE, M4BNK6_HYAAE, M4BNK7_HYAAE, M4BQF3_HYAAE, M4BQF4_HYAAE, M4BUC5_HYAAE, M4BVS2_HYAAE, M4BVS3_HYAAE
